# Oxct2b
Organism: Mus musculus (translated from human by orthology)
Identifier: A0A0R4J198

Regulation collected from pathway and interaction resources:
- Ar (Androgen receptor) regulates transcription of Oxct2b [HTRIdb; PMID 20610535]
- Binding partners, no direction known: Oxct2b [BioGRID, HPRD; PMID 11327867]